Glycine and Serine Metabolism in Lactobacillus pasteurii DSM 23907 CRBIP 24 76 type strain CRBIP 24 76
Subsystem of EMBL GEMs Lactobacillus pasteurii DSM 23907 CRBIP 24 76 type strain CRBIP 24 76, a genome-scale metabolic model of Lactobacillus pasteurii DSM 23907 CRBIP 24 76 type strain CRBIP 24 76. It holds 4 reactions and 2 genes.
The model file names no subsystems; reactions are grouped by the subsystem or pathway that their identifiers have in BiGG, VMH, KEGG or MetaCyc, so a group may be only a fragment of its pathway.

1. D-serine dehydrogenase
   NADP+ + D-Serine <-> 2-Aminomalonate semialdehyde + H+ + NADPH  (cytosol)
   Genes: WP_009559916.1

2. L-serine dehydrogenase, EC 1.1.1.276
   NADP+ + L-Serine <-> 2-Aminomalonate semialdehyde + H+ + NADPH  (cytosol)
   Genes: WP_009559916.1

3. Glycine hydroxymethyltransferase, reversible, EC 2.1.2.1
   L-Serine + 5,6,7,8-Tetrahydrofolate <-> Glycine + H2O + 5,10-Methylenetetrahydrofolate  (cytosol)
   Genes: WP_009558821.1

4. Glycine C-acetyltransferase, EC 2.3.1.37
   Acetyl-CoA + Glycine <-> L-2-Amino-3-oxobutanoate + CoA  (cytosol)